Organism: Propionibacterium freudenreichii sub freudenreichii 20271T, genome GCF_000940845.1 (Actinomycetota); 14 of 20 orthologous groups of one pathway present.

- PurF, Glutamine phosphoribosylpyrophosphate amidotransferase (COG0034; EC 2.4.2.14): RM25_RS02160 (WP_044635984.1, 505 aa)
  5-phospho-beta-D-ribosylamine + L-glutamate + diphosphate = 5-phospho-alpha-D-ribose 1-diphosphate + L-glutamine + H2O
- PurD, Phosphoribosylamine-glycine ligase (COG0151; EC 6.3.4.13): RM25_RS01825 (WP_036942298.1, 426 aa)
  5-phospho-beta-D-ribosylamine + glycine + ATP = N(1)-(5-phospho-beta-D-ribosyl)glycinamide + ADP + phosphate + H(+)
- PurN, Folate-dependent phosphoribosylglycinamide formyltransferase (COG0299; EC 2.1.2.2): RM25_RS03155 (WP_044636042.1, 203 aa)
  N(1)-(5-phospho-beta-D-ribosyl)glycinamide + (6R)-10-formyltetrahydrofolate = N(2)-formyl-N(1)-(5-phospho-beta-D-ribosyl)glycinamide + (6S)-5,6,7,8-tetrahydrofolate + H(+)
- PurL1, Phosphoribosylformylglycinamidine (FGAM) synthase, synthetase domain (COG0046; EC 6.3.5.3): RM25_RS02120 (WP_044635980.1, 754 aa)
  N(2)-formyl-N(1)-(5-phospho-beta-D-ribosyl)glycinamide + L-glutamine + ATP + H2O = 2-formamido-N(1)-(5-O-phospho-beta-D-ribosyl)acetamidine + L-glutamate + ADP + phosphate + H(+)
- PurL2, Phosphoribosylformylglycinamidine (FGAM) synthase, glutamine amidotransferase domain (COG0047; EC 6.3.5.3): RM25_RS01850 (WP_013160332.1, 225 aa)
  N(2)-formyl-N(1)-(5-phospho-beta-D-ribosyl)glycinamide + L-glutamine + ATP + H2O = 2-formamido-N(1)-(5-O-phospho-beta-D-ribosyl)acetamidine + L-glutamate + ADP + phosphate + H(+)
- PurM, Phosphoribosylaminoimidazole (AIR) synthetase (COG0150; EC 6.3.3.1): RM25_RS02165 (WP_044635985.1, 353 aa)
  2-formamido-N(1)-(5-O-phospho-beta-D-ribosyl)acetamidine + ATP = 5-amino-1-(5-phospho-beta-D-ribosyl)imidazole + ADP + phosphate + H(+)
- PurK, Phosphoribosylaminoimidazole carboxylase (NCAIR synthetase) (COG0026; EC 6.3.4.18): RM25_RS03405 (WP_080774467.1, 393 aa)
  5-amino-1-(5-phospho-beta-D-ribosyl)imidazole + hydrogencarbonate + ATP = 5-carboxyamino-1-(5-phospho-D-ribosyl)imidazole + ADP + phosphate + 2 H(+)
- PurE, Phosphoribosylcarboxyaminoimidazole (NCAIR) mutase (COG0041; EC 5.4.99.18): RM25_RS03410 (WP_044636660.1, 158 aa)
  5-carboxyamino-1-(5-phospho-D-ribosyl)imidazole + H(+) = 5-amino-1-(5-phospho-D-ribosyl)imidazole-4-carboxylate
- PurB, Adenylosuccinate lyase (COG0015; EC 4.3.2.2): RM25_RS01830 (WP_013160328.1, 477 aa)
  (1) N(6)-(1,2-dicarboxyethyl)-AMP = fumarate + AMP. (2) (2S)-2-[5-amino-1-(5-phospho-beta-D-ribosyl)imidazole-4-carboxamido]succinate = 5-amino-1-(5-phospho-beta-D-ribosyl)imidazole-4-carboxamide + fumarate
- PurH, Phosphoribosylaminoimidazolecarboxamide formyltransferase (AICAR transformylase) (COG0138; EC 2.1.2.3): RM25_RS03160 (WP_044636043.1, 517 aa)
  (6R)-10-formyltetrahydrofolate + 5-amino-1-(5-phospho-beta-D-ribosyl)imidazole-4-carboxamide = 5-formamido-1-(5-phospho-D-ribosyl)imidazole-4-carboxamide + (6S)-5,6,7,8-tetrahydrofolate
- PurA, Adenylosuccinate synthase (COG0104; EC 6.3.4.4): RM25_RS09050 (WP_036942123.1, 431 aa)
  IMP + L-aspartate + GTP = N(6)-(1,2-dicarboxyethyl)-AMP + GDP + phosphate + 2 H(+)
- GuaB, IMP dehydrogenase/GMP reductase (COG0516; EC 1.1.1.205): RM25_RS02995 (WP_044636034.1, 506 aa), RM25_RS03000 (WP_013160569.1, 367 aa), RM25_RS07415 (WP_036942442.1, 487 aa)
  IMP + NAD(+) + H2O = XMP + NADH + H(+)
- GuaA1, GMP synthase, glutamine amidotransferase domain (COG0518; EC 6.3.5.2): RM25_RS03080 (WP_013160585.1, 517 aa), RM25_RS10395 (WP_013162059.1, 229 aa)
  XMP + L-glutamine + ATP + H2O = GMP + L-glutamate + AMP + diphosphate + 2 H(+)
- GuaA2, GMP synthase, PP-ATPase domain/subunit (COG0519; EC 6.3.5.2): RM25_RS03080 (WP_013160585.1, 517 aa)
  XMP + L-glutamine + ATP + H2O = GMP + L-glutamate + AMP + diphosphate + 2 H(+)
Not found in this genome: PurT (COG0027), PurU (COG0788), PurS (COG1828), PurC (COG0152), PurP (COG1759), PurO (COG3363)

Pathway or system: Purine biosynthesis.
